# Biosynthesis of ansamycins - Skermania pinensis
KEGG pathway spin01051
Organism: Skermania pinensis (Prokaryotes > Bacteria > Actinomycetota > Skermania)
Projected from a reference pathway through KEGG orthologs, so not all of it need apply to this organism.
Class: Metabolism > Metabolism of terpenoids and polyketides

Reactions
* Aminofructose 6-phosphate => Iminoerythrose 4-phosphate. Aminofructose 6-phosphate + D-Ribose 5-phosphate <=> Iminoerythrose 4-phosphate + Sedoheptulose 7-phosphate (R06590, EC 2.2.1.1). Catalysed by transketolase: tkt (KV203_10390).

Other genes on the map
* KV203_10920: FAD-dependent monooxygenase [K16022]
